A KEGG organism pathway
Organism: Proteus hauseri (Prokaryotes > Bacteria > Enterobacteria > Proteus)
Genes are placed on KEGG's reference pathway by orthology. The organism may not use every step.

Reaction sequence 1
1) Acetyl-CoA <=> Acetyl phosphate. Acetyl-CoA + Orthophosphate <=> CoA + Acetyl phosphate (R00230, EC 2.3.1.8). Catalysed by phosphate acetyltransferase: PH4a_00575; putative phosphotransacetylase: PH4a_05105.
2) Acetyl phosphate <=> Acetate. ATP + Acetate <=> ADP + Acetyl phosphate (R00315, EC 2.7.2.1). Catalysed by acetate kinase: PH4a_00570.

Reaction sequence 2 (genes listed for only part of it)
1) Acetyl-CoA => Pyruvate. 2 Reduced ferredoxin + Acetyl-CoA + CO2 + 2 H+ <=> 2 Oxidized ferredoxin + Pyruvate + CoA (R01196, EC 1.2.7.1). Catalysed by pyruvate-ferredoxin/flavodoxin oxidoreductase: nifJ (PH4a_15335). Alternatively: Pyruvate + CoA + Oxidized flavodoxin <=> Acetyl-CoA + CO2 + Reduced flavodoxin (R10866, EC 1.2.8.1). Catalysed by pyruvate-ferredoxin/flavodoxin oxidoreductase: nifJ.
2) Pyruvate => Phosphoenolpyruvate. ATP + Pyruvate + H2O <=> AMP + Phosphoenolpyruvate + Orthophosphate (R00199, EC 2.7.9.2). Catalysed by pyruvate, water dikinase: PH4a_14340.
3) Phosphoenolpyruvate => Oxaloacetate. Orthophosphate + Oxaloacetate <=> H2O + Phosphoenolpyruvate + CO2 (R00345, EC 4.1.1.31). Catalysed by phosphoenolpyruvate carboxylase: PH4a_07535.
4) Oxaloacetate => (S)-Malate. (S)-Malate + NAD+ <=> Oxaloacetate + NADH + H+ (R00342, EC 1.1.1.37). Catalysed by malate dehydrogenase: PH4a_08450.
5) (S)-Malate <=> Fumarate. (S)-Malate <=> Fumarate + H2O (R01082, EC 4.2.1.2). Catalysed by fumarate hydratase, class II: fumC (PH4a_14995).
6) Fumarate <=> Succinate. Quinone + Succinate <=> Hydroquinone + Fumarate (R02164, EC 1.3.5.1). Catalysed by succinate dehydrogenase flavoprotein subunit: PH4a_12185; succinate dehydrogenase iron-sulfur subunit: sdhB (PH4a_12190); succinate dehydrogenase cytochrome b subunit: PH4a_12175; succinate dehydrogenase membrane anchor subunit: sdhD (PH4a_12180); succinate dehydrogenase flavoprotein subunit: PH4a_09335; succinate dehydrogenase iron-sulfur subunit: PH4a_09330; succinate dehydrogenase subunit C: PH4a_09325; succinate dehydrogenase subunit D: PH4a_09320.
7) Succinate => Succinyl-CoA. ATP + Succinate + CoA <=> ADP + Orthophosphate + Succinyl-CoA (R00405, EC 6.2.1.5). Catalysed by succinyl-CoA synthetase alpha subunit: PH4a_12210; succinyl-CoA synthetase beta subunit: PH4a_12205.
8) Succinyl-CoA => 2-Oxoglutarate. Reaction R01197. No gene is listed for this step.
9) 2-Oxoglutarate => Isocitrate. Isocitrate + NADP+ <=> 2-Oxoglutarate + CO2 + NADPH + H+ (R00267, EC 1.1.1.42). Catalysed by isocitrate dehydrogenase: PH4a_13775.
10) Isocitrate => cis-Aconitate. Isocitrate <=> cis-Aconitate + H2O (R01900, EC 4.2.1.3). Catalysed by aconitate hydratase 2 / 2-methylisocitrate dehydratase: acnB (PH4a_02175); aconitate hydratase A / 2-methylisocitrate dehydratase: acnA (PH4a_14860).
11) cis-Aconitate => Citrate. Citrate <=> cis-Aconitate + H2O (R01325, EC 4.2.1.3). Catalysed by aconitate hydratase 2 / 2-methylisocitrate dehydratase: acnB; aconitate hydratase A / 2-methylisocitrate dehydratase: acnA.
12) Citrate => (3S)-Citryl-CoA. Reaction R01322. No gene is listed for this step.
13) (3S)-Citryl-CoA => Oxaloacetate + Acetyl-CoA. Reaction R00354. No gene is listed for this step.

Further reactions
Acetyl-CoA => Malonyl-CoA. ATP + Acetyl-CoA + HCO3- <=> ADP + Orthophosphate + Malonyl-CoA (R00742, EC 6.4.1.2). Catalysed by acetyl-CoA carboxylase, biotin carboxylase subunit: accC (PH4a_09565); acetyl-CoA carboxylase carboxyl transferase subunit alpha: PH4a_03595, PH4a_15325; acetyl-CoA carboxylase carboxyl transferase subunit beta: PH4a_00695; acetyl-CoA carboxylase biotin carboxyl carrier protein: PH4a_09570.
CO2 => Formate. CO2 + Hydrogen <=> Formate (R12754, EC 1.17.98.5). Catalysed by formate dehydrogenase (hydrogenase) / hydrogen-dependent carbon dioxide reductase: PH4a_06485, PH4a_09270.
Formate + Tetrahydrofolate => 10-Formyltetrahydrofolate. Tetrahydrofolate + Formate + ATP <=> ADP + Orthophosphate + 10-Formyltetrahydrofolate (R00943, EC 6.3.4.3). Catalysed by formate--tetrahydrofolate ligase: PH4a_12825.
10-Formyltetrahydrofolate => 5,10-Methenyltetrahydrofolate. 5,10-Methenyltetrahydrofolate + H2O <=> 10-Formyltetrahydrofolate + H+ (R01655, EC 3.5.4.9). Catalysed by methylenetetrahydrofolate dehydrogenase (NADP+) / methenyltetrahydrofolate cyclohydrolase: PH4a_03075.
5,10-Methenyltetrahydrofolate => 5,10-Methylenetetrahydrofolate. 5,10-Methylenetetrahydrofolate + NADP+ <=> 5,10-Methenyltetrahydrofolate + NADPH (R01220, EC 1.5.1.5). Catalysed by methylenetetrahydrofolate dehydrogenase (NADP+) / methenyltetrahydrofolate cyclohydrolase: PH4a_03075.
5,10-Methylenetetrahydrofolate => 5-Methyltetrahydrofolate. 5-Methyltetrahydrofolate + NAD+ <=> 5,10-Methylenetetrahydrofolate + NADH + H+ (R07168, EC 1.5.1.54). Catalysed by methylenetetrahydrofolate reductase (NADH): metF (PH4a_06155).
Acetate => Acetyl-CoA. ATP + Acetate + CoA <=> AMP + Diphosphate + Acetyl-CoA (R00235, EC 6.2.1.1). Catalysed by acetyl-CoA synthetase: acs (PH4a_06725).

Name of this pathway: Carbon fixation pathways in prokaryotes - Proteus hauseri
KEGG pathway phau00720
Class: Metabolism > Energy metabolism

Modules complete in this genome
Phosphate acetyltransferase-acetate kinase pathway, acetyl-CoA => acetate (M00579)
